# Vesicle trafficking > endocytic trafficking > Retromer-mediated protein recycling > Retromer complex > component VPS29

Organism: Solanum tuberosum
Source: MapMan bin assignment (PLAZA 5.0)

Genes assigned to this bin (1):
- LOC102585356 (vacuolar protein sorting-associated protein 29)

Identifier: 22.4.2.1.2
Parent bin: Vesicle trafficking > endocytic trafficking > Retromer-mediated protein recycling > Retromer complex
